A KEGG organism pathway
Organism: Kroppenstedtia pulmonis (Prokaryotes > Bacteria > Bacilli > Kroppenstedtia)
Projected from a reference pathway through KEGG orthologs, so not all of it need apply to this organism.
Only part of this genome's gene assignments is listed here.

Genes:
metH (GXN76_01850): 5-methyltetrahydrofolate--homocysteine methyltransferase [K00548; EC 2.1.1.13]
GXN76_15545: serine hydroxymethyltransferase [K00600; EC 2.1.2.1]

This pathway is Folate transport and metabolism - Kroppenstedtia pulmonis.
KEGG pathway kpul04981
Class: Organismal Systems > Digestive system
